Siroheme biosynthesis in Clostridium neonatale

Class: Porphyrin-containing compound metabolism. Proteins placed by automatic annotation (unreviewed entries).

Other members. Genes: CQ394_01940 (A0A2A7MG29)
